Polypeptide chain elongation in Trichoderma reesei QM6a

Class: Protein biosynthesis. Proteins placed by automatic annotation (unreviewed entries).

Member. Genes: TRIREDRAFT_71363 (G0R8H7)
  ATP + H2O = ADP + phosphate + H(+) [RHEA:13065]
Other members. Genes: MEF1 (TRIREDRAFT_62470, G0RKE1)
